Protein glycosylation in Laetiporus sulphureus 93-53

Class: Protein modification. Proteins placed by automatic annotation (unreviewed entries).

Member: UDP-N-acetylglucosamine--dolichyl-phosphate N-acetylglucosaminephosphotransferase (EC 2.7.8.15). Genes: LAESUDRAFT_647614 (A0A165FQG5)
  a di-trans,poly-cis-dolichyl phosphate + UDP-N-acetyl-alpha-D-glucosamine = an N-acetyl-alpha-D-glucosaminyl-diphospho-di-trans,poly-cis-dolichol + UMP [RHEA:13289]
Member: dolichyl-phosphate-mannose--protein mannosyltransferase (EC 2.4.1.109). Genes: LAESUDRAFT_810657 (A0A165G0U7)
  a di-trans,poly-cis-dolichyl beta-D-mannosyl phosphate + L-seryl-[protein] = 3-O-(alpha-D-mannosyl)-L-seryl-[protein] + a di-trans,poly-cis-dolichyl phosphate + H(+) [RHEA:17377]
  a di-trans,poly-cis-dolichyl beta-D-mannosyl phosphate + L-threonyl-[protein] = 3-O-(alpha-D-mannosyl)-L-threonyl-[protein] + a di-trans,poly-cis-dolichyl phosphate + H(+) [RHEA:53396]
Member: dolichyl-phosphate beta-D-mannosyltransferase (EC 2.4.1.83). Genes: LAESUDRAFT_761795 (A0A165CXW5)
  a di-trans,poly-cis-dolichyl phosphate + GDP-alpha-D-mannose = a di-trans,poly-cis-dolichyl beta-D-mannosyl phosphate + GDP [RHEA:21184]
Member: dolichyl-diphosphooligosaccharide--protein glycotransferase (EC 2.4.99.18). Genes: LAESUDRAFT_699284 (A0A165EM43)
  a di-trans,poly-cis-dolichyl diphosphooligosaccharide + L-asparaginyl-[protein] = N(4)-(oligosaccharide-(1->4)-N-acetyl-beta-D-glucosaminyl-(1->4)-N-acetyl-beta-D-glucosaminyl)-L-asparaginyl-[protein] + a di-trans,poly-cis-dolichyl diphosphate + H(+) [RHEA:22980]
Member: GDP-Man:Man1GlcNAc2-PP-dolichol alpha-1,3-mannosyltransferase (EC 2.4.1.132); GDP-Man:Man2GlcNAc2-PP-dolichol alpha-1,6-mannosyltransferase (EC 2.4.1.257). Genes: LAESUDRAFT_734087 (A0A165H240)
  a beta-D-Man-(1->4)-beta-D-GlcNAc-(1->4)-alpha-D-GlcNAc-diphospho-di-trans,poly-cis-dolichol + GDP-alpha-D-mannose = an alpha-D-Man-(1->3)-beta-D-Man-(1->4)-beta-D-GlcNAc-(1->4)-alpha-D-GlcNAc-diphospho-di-trans,poly-cis-dolichol + GDP + H(+) [RHEA:29515]
  an alpha-D-Man-(1->3)-beta-D-Man-(1->4)-beta-D-GlcNAc-(1->4)-alpha-D-GlcNAc-diphospho-di-trans,poly-cis-dolichol + GDP-alpha-D-mannose = an alpha-D-Man-(1->3)-[alpha-D-Man-(1->6)]-beta-D-Man-(1->4)-beta-D-GlcNAc-(1->4)-alpha-D-GlcNAc-diphospho-di-trans,poly-cis-dolichol + GDP + H(+) [RHEA:29519]
Member: GDP-Man:Man2GlcNAc2-PP-dolichol alpha-1,6-mannosyltransferase (EC 2.4.1.257); GDP-Man:Man1GlcNAc2-PP-dolichol alpha-1,3-mannosyltransferase (EC 2.4.1.132). Genes: LAESUDRAFT_784640 (A0A165DCK9)
  an alpha-D-Man-(1->3)-beta-D-Man-(1->4)-beta-D-GlcNAc-(1->4)-alpha-D-GlcNAc-diphospho-di-trans,poly-cis-dolichol + GDP-alpha-D-mannose = an alpha-D-Man-(1->3)-[alpha-D-Man-(1->6)]-beta-D-Man-(1->4)-beta-D-GlcNAc-(1->4)-alpha-D-GlcNAc-diphospho-di-trans,poly-cis-dolichol + GDP + H(+) [RHEA:29519]
  a beta-D-Man-(1->4)-beta-D-GlcNAc-(1->4)-alpha-D-GlcNAc-diphospho-di-trans,poly-cis-dolichol + GDP-alpha-D-mannose = an alpha-D-Man-(1->3)-beta-D-Man-(1->4)-beta-D-GlcNAc-(1->4)-alpha-D-GlcNAc-diphospho-di-trans,poly-cis-dolichol + GDP + H(+) [RHEA:29515]
Member: GDP-Man:Man3GlcNAc2-PP-dolichol alpha-1,2-mannosyltransferase (EC 2.4.1.131). Genes: LAESUDRAFT_640662 (A0A165HU14)
  an alpha-D-Man-(1->3)-[alpha-D-Man-(1->6)]-beta-D-Man-(1->4)-beta-D-GlcNAc-(1->4)-alpha-D-GlcNAc-diphospho-di-trans,poly-cis-dolichol + 2 GDP-alpha-D-mannose = an alpha-D-Man-(1->2)-alpha-D-Man-(1->2)-alpha-D-Man-(1->3)-[alpha-D-Man-(1->6)]-beta-D-Man-(1->4)-beta-D-GlcNAc-(1->4)-alpha-D-GlcNAc-diphospho-di-trans,poly-cis-dolichol + 2 GDP + 2 H(+) [RHEA:29523]
Member: dolichyl-P-Man:Man5GlcNAc2-PP-dolichol alpha-1,3-mannosyltransferase (EC 2.4.1.258). Genes: LAESUDRAFT_671030 (A0A165H582)
  an alpha-D-Man-(1->2)-alpha-D-Man-(1->2)-alpha-D-Man-(1->3)-[alpha-D-Man-(1->6)]-beta-D-Man-(1->4)-beta-D-GlcNAc-(1->4)-alpha-D-GlcNAc-diphospho-di-trans,poly-cis-dolichol + a di-trans,poly-cis-dolichyl beta-D-mannosyl phosphate = an alpha-D-Man-(1->2)-alpha-D-Man-(1->2)-alpha-D-Man-(1->3)-[alpha-D-Man-(1->3)-alpha-D-Man-(1->6)]-beta-D-Man-(1->4)-beta-D-GlcNAc-(1->4)-alpha-D-GlcNAc-diphospho-di-trans,poly-cis-dolichol + a di-trans,poly-cis-dolichyl phosphate + H(+) [RHEA:29527]
Member: dolichyl-P-Man:Man7GlcNAc2-PP-dolichol alpha-1,6-mannosyltransferase (EC 2.4.1.260). Genes: LAESUDRAFT_707330 (A0A165BS28)
  an alpha-D-Man-(1->2)-alpha-D-Man-(1->2)-alpha-D-Man-(1->3)-[alpha-D-Man-(1->2)-alpha-D-Man-(1->3)-alpha-D-Man-(1->6)]-beta-D-Man-(1->4)-beta-D-GlcNAc-(1->4)-alpha-D-GlcNAc-diphospho-di-trans,poly-cis-dolichol + a di-trans,poly-cis-dolichyl beta-D-mannosyl phosphate = an alpha-D-Man-(1->2)-alpha-D-Man-(1->2)-alpha-D-Man-(1->3)-[alpha-D-Man-(1->2)-alpha-D-Man-(1->3)-[alpha-D-Man-(1->6)]-alpha-D-Man-(1->6)]-beta-D-Man-(1->4)-beta-D-GlcNAc-(1->4)-alpha-D-GlcNAc-diphospho-di-trans,poly-cis-dolichol + a di-trans,poly-cis-dolichyl phosphate + H(+) [RHEA:29535]
Member: dolichyl-P-Glc:Glc1Man9GlcNAc2-PP-dolichol alpha-1,3-glucosyltransferase (EC 2.4.1.265). Genes: LAESUDRAFT_638908 (A0A165IAG7)
  an alpha-D-Glc-(1->3)-alpha-D-Man-(1->2)-alpha-D-Man-(1->2)-alpha-D-Man-(1->3)-[alpha-D-Man-(1->2)-alpha-D-Man-(1->3)-[alpha-D-Man-(1->2)-alpha-D-Man-(1->6)]-alpha-D-Man-(1->6)]-beta-D-Man-(1->4)-beta-D-GlcNAc-(1->4)-alpha-D-GlcNAc-diphospho-di-trans,poly-cis-dolichol + a di-trans,poly-cis-dolichyl beta-D-glucosyl phosphate = an alpha-D-Glc-(1->3)-alpha-D-Glc-(1->3)-alpha-D-Man-(1->2)-alpha-D-Man-(1->2)-alpha-D-Man-(1->3)-[alpha-D-Man-(1->2)-alpha-D-Man-(1->3)-[alpha-D-Man-(1->2)-alpha-D-Man-(1->6)]-alpha-D-Man-(1->6)]-beta-D-Man-(1->4)-beta-D-GlcNAc-(1->4)-alpha-D-GlcNAc-diphospho-di-trans,poly-cis-dolichol + a di-trans,poly-cis-dolichyl phosphate + H(+) [RHEA:31307]
Member: ditrans,polycis-polyprenyl diphosphate synthase [(2E,6E)-farnesyl diphosphate specific] (EC 2.5.1.87). Genes: LAESUDRAFT_661349 (A0A165CE37)
  n isopentenyl diphosphate + (2E,6E)-farnesyl diphosphate = a di-trans,poly-cis-polyprenyl diphosphate + n diphosphate [RHEA:53008]
Member: dolichyl-phosphate-mannose--protein mannosyltransferase (EC 2.4.1.109). Genes: LAESUDRAFT_734999 (A0A165G7R7), LAESUDRAFT_638752 (A0A165IKT2)
  a di-trans,poly-cis-dolichyl beta-D-mannosyl phosphate + L-threonyl-[protein] = 3-O-(alpha-D-mannosyl)-L-threonyl-[protein] + a di-trans,poly-cis-dolichyl phosphate + H(+) [RHEA:53396]
  a di-trans,poly-cis-dolichyl beta-D-mannosyl phosphate + L-seryl-[protein] = 3-O-(alpha-D-mannosyl)-L-seryl-[protein] + a di-trans,poly-cis-dolichyl phosphate + H(+) [RHEA:17377]
Other members. Genes: LAESUDRAFT_659082 (A0A165D001), LAESUDRAFT_743074 (A0A165EGY0), LAESUDRAFT_725218 (A0A165ELF5), LAESUDRAFT_735726 (A0A165F7D6), LAESUDRAFT_742010 (A0A165FKU0), LAESUDRAFT_646615 (A0A165FUP4), LAESUDRAFT_720281 (A0A165H153), LAESUDRAFT_718838 (A0A165I401), LAESUDRAFT_640328 (A0A165I5G0)
